Organism: Fragilariopsis cylindrus CCMP1102. Proteins placed by automatic annotation (unreviewed entries).

Other members. Genes: FRACYDRAFT_275518 (A0A1E7FA31)

Pathway: protein neddylation (protein modification) in Fragilariopsis cylindrus CCMP1102.
